MapMan bin: Nucleotide metabolism > pyrimidines > catabolism > pseudouridine catabolic pathway > pseudouridine kinase (PUKI)
Species: Pisum sativum
Database: MapMan bin assignment (PLAZA 5.0)
Identifier: 6.2.4.7.1
Parent bin: Nucleotide metabolism > pyrimidines > catabolism > pseudouridine catabolic pathway

Genes assigned to this bin (1):
- Psat3g133040
